Selenocompound metabolism - Sulfurimonas paralvinellae
KEGG pathway spal00450
Organism: Sulfurimonas paralvinellae (Prokaryotes > Bacteria > Campylobacterota > Sulfurimonas)
The steps and any description are KEGG's general ones. This genome's genes are matched to them by orthology.
Class: Metabolism > Metabolism of other amino acids

Reactions:
- Hydrogen selenide => Selenophosphoric acid. ATP + Hydrogen selenide + H2O <=> AMP + Selenophosphoric acid + Orthophosphate (R03595, EC 2.7.9.3). Catalysed by selenide, water dikinase: selD (FM071_01060).
- Selenate => Adenylyl selenate. ATP + Selenate <=> Diphosphate + Adenylyl selenate (R04929, EC 2.7.7.4). Catalysed by sulfate adenylyltransferase: FM071_07180.
- L-Selenocystathionine => Selenohomocysteine. L-Selenocystathionine + H2O <=> Selenohomocysteine + Ammonia + Pyruvate (R04941, EC 4.4.1.13). Catalysed by cysteine-S-conjugate beta-lyase: FM071_07835.
- Selenohomocysteine => L-Selenomethionine. Selenohomocysteine + 5-Methyltetrahydropteroyltri-L-glutamate <=> L-Selenomethionine + Tetrahydropteroyltri-L-glutamate (R09365, EC 2.1.1.13, 2.1.1.14). Catalysed by 5-methyltetrahydrofolate--homocysteine methyltransferase: metH (FM071_10090); 5-methyltetrahydropteroyltriglutamate--homocysteine methyltransferase: metE (FM071_04620).
- L-Selenomethionine => Selenomethionyl-tRNA(Met). ATP + L-Selenomethionine + tRNA(Met) <=> AMP + Diphosphate + Selenomethionyl-tRNA(Met) (R04773, EC 6.1.1.10). Catalysed by methionyl-tRNA synthetase: metG (FM071_05050).
- Selenite => Hydrogen selenide. Hydrogen selenide + 3 NADP+ + 3 H2O <=> Selenite + 3 NADPH + 5 H+ (R03596, EC 1.8.1.9). Catalysed by thioredoxin reductase (NADPH): FM071_00580, trxB (FM071_08695).
- Methylselenic acid => Methaneselenol. 2 NADPH + 2 H+ + Methylselenic acid <=> 2 NADP+ + 2 H2O + Methaneselenol (R09372, EC 1.8.1.9). Catalysed by thioredoxin reductase (NADPH): FM071_00580, trxB.
